Zc3h4
Organism: Rattus norvegicus (translated from human by orthology)
Evidence: text mining, prediction, high-throughput screens or automatic expansion of pathway diagrams; not curated as such by hand
Identifier: D3ZVW3

Text-mined or predicted regulation:
- Egr1 regulates transcription of Zc3h4 [PAZAR, DoRothEA confidence D; PMID 20690147]
- Transcription factors without a cited paper, each regulates transcription of Zc3h4: A0A8I5ZJF5, A0A8I5ZRK7, A0A8I6AE94, A6HTZ6, A6KC47, Arid2, Bhlhe40, Etv1, Etv4, Foxp2, Hbp1, Kdm5b, Klf5, Mnt, Nfkb1, Nr1h2, Nr2f6, Sox9, Tbp, Zc3h8, Zeb1, Zfp318, Zfp658 [ReMap, DoRothEA confidence D]; A0A8I5ZMQ8, E2f4, Esr1, Ets1, Foxa1, Hnf4a, Mitf, Spi1, Tfap2c [PAZAR, DoRothEA confidence D]; A6KCI3 [HOCOMOCO, ReMap, DoRothEA confidence C]; Creb1 [HOCOMOCO, JASPAR, ReMap, DoRothEA confidence C]; Jun, Jund [ENCODE-proximal]; Myc [ENCODE-proximal, ReMap, DoRothEA confidence D]; Tp53 [ARACNe-GTEx, PAZAR, DoRothEA confidence D]; Zfp263 [JASPAR, PAZAR, DoRothEA confidence C]